Organism: Fragaria vesca
Source: PlantRegMap
Method: promoter scan with the factor's binding motif, no further support

Genes with the motif in their promoter (234):
gene00107-v1.0-hybrid, gene00244-v1.0-hybrid, gene00432-v1.0-hybrid, gene00600-v1.0-hybrid, gene00719-v1.0-hybrid, gene01102-v1.0-hybrid, gene01277-v1.0-hybrid, gene01438-v1.0-hybrid, gene01462-v1.0-hybrid, gene01474-v1.0-hybrid, gene01507-v1.0-hybrid, gene01508-v1.0-hybrid, gene01511-v1.0-hybrid, gene01849-v1.0-hybrid, gene02175-v1.0-hybrid, gene02306-v1.0-hybrid, gene02552-v1.0-hybrid, gene02597-v1.0-hybrid, gene02730-v1.0-hybrid, gene02731-v1.0-hybrid, gene03070-v1.0-hybrid, gene03119-v1.0-hybrid, gene03327-v1.0-hybrid, gene03664-v1.0-hybrid, gene03665-v1.0-hybrid,
gene03837-v1.0-hybrid, gene03910-v1.0-hybrid, gene04209-v1.0-hybrid, gene04345-v1.0-hybrid, gene04400-v1.0-hybrid, gene04479-v1.0-hybrid, gene04570-v1.0-hybrid, gene04914-v1.0-hybrid, gene05027-v1.0-hybrid, gene05028-v1.0-hybrid, gene05048-v1.0-hybrid, gene05245-v1.0-hybrid, gene05269-v1.0-hybrid, gene05383-v1.0-hybrid, gene05540-v1.0-hybrid, gene05664-v1.0-hybrid, gene05795-v1.0-hybrid, gene05968-v1.0-hybrid, gene06041-v1.0-hybrid, gene06364-v1.0-hybrid, gene06452-v1.0-hybrid, gene07043-v1.0-hybrid, gene07459-v1.0-hybrid, gene07751-v1.0-hybrid, gene07752-v1.0-hybrid,
gene07843-v1.0-hybrid, gene08350-v1.0-hybrid, gene08536-v1.0-hybrid, gene08611-v1.0-hybrid, gene08654-v1.0-hybrid, gene08732-v1.0-hybrid, gene08806-v1.0-hybrid, gene08832-v1.0-hybrid, gene09013-v1.0-hybrid, gene09051-v1.0-hybrid, gene09207-v1.0-hybrid, gene09329-v1.0-hybrid, gene09645-v1.0-hybrid, gene09981-v1.0-hybrid, gene10165-v1.0-hybrid, gene10266-v1.0-hybrid, gene10427-v1.0-hybrid, gene10534-v1.0-hybrid, gene10635-v1.0-hybrid, gene10756-v1.0-hybrid, gene10959-v1.0-hybrid, gene11264-v1.0-hybrid, gene11919-v1.0-hybrid, gene11994-v1.0-hybrid, gene12122-v1.0-hybrid,
gene12123-v1.0-hybrid, gene12254-v1.0-hybrid, gene12427-v1.0-hybrid, gene12574-v1.0-hybrid, gene12576-v1.0-hybrid, gene12734-v1.0-hybrid, gene12779-v1.0-hybrid, gene12878-v1.0-hybrid, gene12903-v1.0-hybrid, gene12909-v1.0-hybrid, gene13001-v1.0-hybrid, gene13078-v1.0-hybrid, gene13318-v1.0-hybrid, gene13737-v1.0-hybrid, gene13849-v1.0-hybrid, gene14054-v1.0-hybrid, gene14209-v1.0-hybrid, gene14586-v1.0-hybrid, gene14597-v1.0-hybrid, gene14635-v1.0-hybrid, gene14788-v1.0-hybrid, gene14820-v1.0-hybrid, gene14878-v1.0-hybrid, gene14898-v1.0-hybrid, gene14956-v1.0-hybrid,
gene15023-v1.0-hybrid, gene15464-v1.0-hybrid, gene15521-v1.0-hybrid, gene15585-v1.0-hybrid, gene15678-v1.0-hybrid, gene15679-v1.0-hybrid, gene15820-v1.0-hybrid, gene15821-v1.0-hybrid, gene15854-v1.0-hybrid, gene16063-v1.0-hybrid, gene16133-v1.0-hybrid, gene16343-v1.0-hybrid, gene16357-v1.0-hybrid, gene16459-v1.0-hybrid, gene16666-v1.0-hybrid, gene16668-v1.0-hybrid, gene16787-v1.0-hybrid, gene16924-v1.0-hybrid, gene17033-v1.0-hybrid, gene17034-v1.0-hybrid, gene17228-v1.0-hybrid, gene17259-v1.0-hybrid, gene17473-v1.0-hybrid, gene17474-v1.0-hybrid, gene17680-v1.0-hybrid,
gene17941-v1.0-hybrid, gene18099-v1.0-hybrid, gene18234-v1.0-hybrid, gene18307-v1.0-hybrid, gene18413-v1.0-hybrid, gene18570-v1.0-hybrid, gene18662-v1.0-hybrid, gene18714-v1.0-hybrid, gene19045-v1.0-hybrid, gene19057-v1.0-hybrid, gene19146-v1.0-hybrid, gene19150-v1.0-hybrid, gene19267-v1.0-hybrid, gene19300-v1.0-hybrid, gene19577-v1.0-hybrid, gene19578-v1.0-hybrid, gene19837-v1.0-hybrid, gene19838-v1.0-hybrid, gene19989-v1.0-hybrid, gene20237-v1.0-hybrid, gene20530-v1.0-hybrid, gene21039-v1.0-hybrid, gene21199-v1.0-hybrid, gene21268-v1.0-hybrid, gene21277-v1.0-hybrid,
gene21432-v1.0-hybrid, gene21511-v1.0-hybrid, gene21540-v1.0-hybrid, gene21610-v1.0-hybrid, gene21611-v1.0-hybrid, gene21618-v1.0-hybrid, gene21715-v1.0-hybrid, gene21767-v1.0-hybrid, gene21772-v1.0-hybrid, gene21820-v1.0-hybrid, gene21821-v1.0-hybrid, gene21959-v1.0-hybrid, gene22106-v1.0-hybrid, gene22125-v1.0-hybrid, gene22369-v1.0-hybrid, gene22452-v1.0-hybrid, gene22590-v1.0-hybrid, gene22757-v1.0-hybrid, gene22851-v1.0-hybrid, gene22890-v1.0-hybrid, gene22925-v1.0-hybrid, gene23151-v1.0-hybrid, gene23183-v1.0-hybrid, gene23441-v1.0-hybrid, gene23456-v1.0-hybrid,
gene23845-v1.0-hybrid, gene24070-v1.0-hybrid, gene24092-v1.0-hybrid, gene24119-v1.0-hybrid, gene24172-v1.0-hybrid, gene24269-v1.0-hybrid, gene24399-v1.0-hybrid, gene24685-v1.0-hybrid, gene24741-v1.0-hybrid, gene24786-v1.0-hybrid, gene24815-v1.0-hybrid, gene24828-v1.0-hybrid, gene24907-v1.0-hybrid, gene25431-v1.0-hybrid, gene25739-v1.0-hybrid, gene26053-v1.0-hybrid, gene26133-v1.0-hybrid, gene26196-v1.0-hybrid, gene26471-v1.0-hybrid, gene26487-v1.0-hybrid, gene26839-v1.0-hybrid, gene27006-v1.0-hybrid, gene27102-v1.0-hybrid, gene27224-v1.0-hybrid, gene27268-v1.0-hybrid,
gene27276-v1.0-hybrid, gene27347-v1.0-hybrid, gene27368-v1.0-hybrid, gene27522-v1.0-hybrid, gene27594-v1.0-hybrid, gene27913-v1.0-hybrid, gene28388-v1.0-hybrid, gene28389-v1.0-hybrid, gene28728-v1.0-hybrid, gene28972-v1.0-hybrid, gene29477-v1.0-hybrid, gene29649-v1.0-hybrid, gene29855-v1.0-hybrid, gene29861-v1.0-hybrid, gene30057-v1.0-hybrid, gene30294-v1.0-hybrid, gene30369-v1.0-hybrid, gene30485-v1.0-hybrid, gene30541-v1.0-hybrid, gene30542-v1.0-hybrid, gene30571-v1.0-hybrid, gene30639-v1.0-hybrid, gene30667-v1.0-hybrid, gene30781-v1.0-hybrid, gene30956-v1.0-hybrid,
gene31005-v1.0-hybrid, gene31061-v1.0-hybrid, gene31408-v1.0-hybrid, gene31502-v1.0-hybrid, gene32022-v1.0-hybrid, gene32210-v1.0-hybrid, gene32535-v1.0-hybrid, gene32536-v1.0-hybrid, gene33414-v1.0-hybrid

Regulon: gene01102-v1.0-hybrid targets
